Organism: Arabidopsis thaliana
Source: PlantRegMap

Targets with a motif in open or footprinted chromatin (98):
ABS2, ACA8, ACR6, AOC2, APT1, ARF17, AT1G04560, AT1G09665, AT1G12460, AT1G13380, AT1G15430, AT1G19490, AT1G20670, AT1G21920, AT1G25420, AT1G31410, AT1G33290, AT1G52510, AT1G62863, AT1G64140, AT1G64142, AT1G68140, AT1G69330, AT1G69340, AT1G71865,
AT1G74929, AT1G77250, AT1G77480, AT1G77660, AT1G79060, AT2G33430, AT2G35220, AT2G38025, AT2G38680, AT2G39860, AT2G40640, AT2G43140, AT2G45434, AT2G45850, AT3G03130, AT3G03140, AT3G11770, AT3G20720, AT3G45230, AT3G46668, AT3G47080, AT3G49270, AT3G49480, AT3G54000, AT3G57930,
AT4G00030, AT4G16970, AT4G23820, AT4G23840, AT4G24200, AT4G29090, AT5G04520, AT5G08510, AT5G16800, AT5G21378, AT5G42950, AT5G48335, AT5G59400, AT5G66080, AT5G66090, ATAF2, ATS1, BAM7, BET10, BZIP61, CAC3, CCP1, ENOC, ERL2, ESE1,
FEI1, FHL, FMO1, FRS6, GAUT3, GUT2, ICME-LIKE2, JAZ3, MIR164b, MIR164c, MYB77, OPT3, PETC, SD3, SDE3, SKIP2, SZF1, TAPX, TOPP7, TPLATE, TUB7, UGT76E12, UVI4-LIKE

Regulon: AIB targets
Transcription factor gene: AT2G46510
